Pathway: Acarbose and validamycin biosynthesis - Lichenicola cladoniae
KEGG pathway lck00525
Organism: Lichenicola cladoniae (Prokaryotes > Bacteria > Alphaproteobacteria > Lichenicola)
Genes are placed on KEGG's reference pathway by orthology. The organism may not use every step.
Class: Metabolism > Biosynthesis of other secondary metabolites

## Reactions
  D-Glucose 1-phosphate => dTDP-glucose. dTTP + D-Glucose 1-phosphate <=> Diphosphate + dTDP-glucose (R02328, EC 2.7.7.24). Catalysed by glucose-1-phosphate thymidylyltransferase: rfbA (HN018_21130).
  dTDP-glucose => dTDP-4-oxo-6-deoxy-D-glucose. dTDP-glucose <=> dTDP-4-oxo-6-deoxy-D-glucose + H2O (R06513, EC 4.2.1.46). Catalysed by dTDP-glucose 4,6-dehydratase: rfbB (HN018_21135).

## Compounds on the reference map, across all species
D-Glucose 1-phosphate; dTDP-glucose; dTDP-4-amino-4,6-dideoxy-D-glucose; Acarbose; dTDP-4-oxo-6-deoxy-D-glucose; Validamycin A; 2-epi-5-epi-Valiolone; 2-epi-5-epi-Valiolone 7-phosphate; 5-epi-Valiolone 7-phosphate; 5-epi-Valiolone; 2-Keto-5-epi-valiolone; Valienone; Valienone 7-phosphate; Salbostatin; Cetoniacytone A; Validoxylamine A; alpha-D-Sedoheptulopyranose 7-phosphate; Acarbose 7IV-phosphate; 5-epi-Valiolol 7-phosphate; 1-epi-Valienol 7-phosphate; 1,7-Diphospho-1-epi-valienol; NDP-1-epi-valienol 7-phosphate; dTDP-acarviose-7-phosphate; 1-epi-Valienol 1-phosphate; NDP-1-epi-valienol; Salbostatin 6'-phosphate; Validamine 7-phosphate; Validone 7-phosphate; Validoxylamine A 7'-phosphate; 2-Amino-5-epi-valiolone; 2-Aminovalienone; Cetoniacytone B; Validamycin B; Valienol 1-phosphate; GDP-valienol; Valienol 7-phosphate

## Related pathways
  Pentose phosphate pathway; Amino sugar and nucleotide sugar metabolism
